Malonyl-CoA biosynthesis in Haloferula luteola

Class: Lipid metabolism. Proteins placed by automatic annotation (unreviewed entries).

Sub-pathway: malonyl-CoA from acetyl-CoA
Step 1 of 1: biotin carboxylase (EC 6.3.4.14). Genes: HNR46_002785 (A0A840VFE3)
  N(6)-biotinyl-L-lysyl-[protein] + hydrogencarbonate + ATP = N(6)-carboxybiotinyl-L-lysyl-[protein] + ADP + phosphate + H(+) [RHEA:13501]
Step 1 of 1: acetyl-CoA carboxytransferase (EC 2.1.3.15). Genes: accD (HNR46_000387, A0A840UZB0), accA (HNR46_003967, A0A840V9F6)
  N(6)-carboxybiotinyl-L-lysyl-[protein] + acetyl-CoA = N(6)-biotinyl-L-lysyl-[protein] + malonyl-CoA [RHEA:54728]
